Organism: Tannerella sp. oral taxon BU063 isolate Cell 6/7/9. Proteins placed by automatic annotation (unreviewed entries).

Other members. Genes: T231_09895 (W2CQP4)

Pathway: UDP-alpha-D-xylose biosynthesis (nucleotide-sugar biosynthesis) in Tannerella sp. oral taxon BU063 isolate Cell 6/7/9.
